Phosphonate and phosphinate metabolism - Vespa crabro (European hornet)
KEGG pathway vcrb00440
Organism: Vespa crabro (European hornet) (Eukaryotes > Animals > Insects > Hymenoptera)
Derived from the reference map by orthology, which does not show that the pathway is active here.
Class: Metabolism > Metabolism of other amino acids

Natural products containing carbon-phosphorous bonds, so-called C-P compounds, are derivatives of phosphonate and phosphinate with substitution of alkyl group for hydrogen of phosphorus-hydrogen bonds. C-P compounds have been found in many organisms, but only protists and bacteria, mostly Actinobacteria, have biosynthetic capacity. A common reaction in the biosynthetic pathway is C-P bond forming reaction from phosphoenolpyruvate (PEP) to phosphonopyruvate (PnPy) catalyzed by PEP phosphomutase. 2-Aminoethylphosphonate (AEP) is the most abundant C-P compound in the natural world. AEP derivatives include phosphonoprotein, phosphonoglycan, and phosphonolipid. Other known C-P compounds are bioactive substances used in medicine (antibiotics) and agriculture (herbicide) such as fosfomycin, FR-33289, rhizocticin, and bialaphos.

## Reactions
* 2-Aminoethylphosphonate => CMP-2-aminoethylphosphonate. CTP + 2-Aminoethylphosphonate <=> Diphosphate + CMP-2-aminoethylphosphonate (R04247, EC 2.7.7.14). Catalysed by ethanolamine-phosphate cytidylyltransferase: Pect (124425884).
* CMP-2-aminoethylphosphonate => Diacylglyceryl-2-aminoethylphosphonate. CMP-2-aminoethylphosphonate + 1,2-Diacyl-sn-glycerol <=> CMP + Diacylglyceryl-2-aminoethylphosphonate (R04920, EC 2.7.8.1). Catalysed by ethanolaminephosphotransferase: 124426446; choline/ethanolamine phosphotransferase: bbc (124422950).
* N-Trimethyl-2-aminoethylphosphonate => CMP-N-trimethyl-2-aminoethylphosphonate. CTP + N-Trimethyl-2-aminoethylphosphonate <=> Diphosphate + CMP-N-trimethyl-2-aminoethylphosphonate (R02590, EC 2.7.7.15). Catalysed by choline-phosphate cytidylyltransferase: 124425732.
* CMP-N-trimethyl-2-aminoethylphosphonate => Diacylglyceryl-N-trimethyl-2-aminoethylphosphonate. CMP-N-trimethyl-2-aminoethylphosphonate + 1,2-Diacyl-sn-glycerol <=> CMP + Diacylglyceryl-N-trimethyl-2-aminoethylphosphonate (R04922, EC 2.7.8.2). Catalysed by choline/ethanolamine phosphotransferase: bbc.
